MapMan bin: Redox homeostasis > ascorbate-based redox regulation > glutathione reductase (GR)
Species: Beta vulgaris subsp. vulgaris
Database: MapMan bin assignment (MapMan store resource 534)
Identifier: 10.5.6
Parent bin: Redox homeostasis > ascorbate-based redox regulation

Genes assigned to this bin (2):
- bv3_069540_erom
- bv5_120360_jpwm
